A KEGG organism pathway
Organism: Eriocheir sinensis (Chinese mitten crab) (Eukaryotes > Animals > other Arthropods > Crustaceans)
Projected from a reference pathway through KEGG orthologs, so not all of it need apply to this organism.

[Interactions and regulation (reference wiring, genes placed by orthology)]
- 127006691 [COL2A] group (127006691 [COL2A], 126984122 [COL4A], 126984226 [COL4A], 127008658 [COL9A]) activates mys/127004963 [ITGB1]/127008470 [ITGB1].
- LanB2 group (LanB2, LanB1, wb, LanA) activates mys/127004963 [ITGB1]/127008470 [ITGB1].
- 127006691 [COL2A] group activates mys/127004963 [ITGB1]/127008470 [ITGB1].
- LanB2 group activates mys/127004963 [ITGB1]/127008470 [ITGB1].
- 127009616 [FRAS1]/127009748 [FRAS1] activates the complex of 127006442 [ITGA8] + mys/127004963 [ITGB1]/127008470 [ITGB1].
- LanB2 group activates mys/127004963 [ITGB1]/127008470 [ITGB1].
- 126998692 [RELN] activates mys/127004963 [ITGB1]/127008470 [ITGB1].
- Tsp activates mys/127004963 [ITGB1]/127008470 [ITGB1].
- 127006691 [COL2A] group activates mys/127004963 [ITGB1]/127008470 [ITGB1].
- 127006691 [COL2A] group activates mys/127004963 [ITGB1]/127008470 [ITGB1].
- LanB2 group activates mys/127004963 [ITGB1]/127008470 [ITGB1].
- Tsp activates 126985619 [ITGAV]/126985831 [ITGAV].
- LanB2 group activates 126981227 [SV2]/127005838 [SV2].
- 127006691 [COL2A] group activates mys/127004963 [ITGB1]/127008470 [ITGB1].
- 127006691 [COL2A] group activates mys/127004963 [ITGB1]/127008470 [ITGB1].
- LanB2 group activates mys/127004963 [ITGB1]/127008470 [ITGB1].
- 127006691 [COL2A] group activates 126985619 [ITGAV]/126985831 [ITGAV].
- LanB2 group activates 126985619 [ITGAV]/126985831 [ITGAV].
- LanB2 group activates mys/127004963 [ITGB1]/127008470 [ITGB1].

[Genes]
- 127006691: collagen alpha-1(I) chain-like isoform X1 [K19719]
- 126984122: collagen alpha-2(IV) chain-like [K06237]
- 126984226: collagen alpha-1(IV) chain-like [K06237]
- 127008658: collagen alpha-1(I) chain-like isoform X1 [K08131]
- wb (126996126): laminin subunit alpha-1-like isoform X1 [K05637]
- LanA (127003288): laminin subunit alpha-like isoform X1 [K06240]
- LanB1 (127008567): laminin subunit beta-1-like isoform X1 [K05636]
- LanB2 (126986584): laminin subunit gamma-1-like isoform X1 [K05635]
- 126998692: reelin-like isoform X1 [K06249; EC 3.4.21.-]
- Tsp (126995485): cartilage oligomeric matrix protein-like isoform X1 [K04659]
- 127009616: LOW QUALITY PROTEIN: extracellular matrix organizing protein FRAS1-like [K23379]
- 127009748: LOW QUALITY PROTEIN: extracellular matrix organizing protein FRAS1-like [K23379]
- 127006442: integrin alpha-PS2-like [K06584]
- 126985619: integrin alpha-5-like [K06487]
- 126985831: integrin alpha-IIb-like [K06487]
- 127004963: integrin beta-PS-like isoform X1 [K05719]
- mys (127005128): integrin beta-PS-like isoform X1 [K05719]
- 127008470: uncharacterized protein LOC127008470 [K05719]
- 126981227: synaptic vesicle glycoprotein 2C-like isoform X1 [K06258]
- 127005838: synaptic vesicle glycoprotein 2C-like isoform X1 [K06258]

Name of this pathway: ECM-receptor interaction - Eriocheir sinensis (Chinese mitten crab)
KEGG pathway esn04512
Class: Environmental Information Processing > Signaling molecules and interaction
